Plant reproduction > flowering > autonomous floral-promotion pathway > flowering time factor (FLD)
Oryza sativa Japonica Group, MapMan bin assignment (MapMan store resource 541)

Identifier: 28.1.2.5
Parent bin: Plant reproduction > flowering > autonomous floral-promotion pathway

Genes assigned to this bin (1):
- LOC4336650 (Flavin-containing amine oxidase domain-containing protein 3)
